Organism: Pseudescherichia vulneris NBRC 102420. Proteins placed by automatic annotation (unreviewed entries).

Sub-pathway: 1-deoxy-D-xylulose 5-phosphate from D-glyceraldehyde 3-phosphate and pyruvate
Step 1 of 1: 1-deoxy-D-xylulose-5-phosphate synthase (EC 2.2.1.7). Genes: dxs (EV102420_12_00460, A0A090V0Z0)
  D-glyceraldehyde 3-phosphate + pyruvate + H(+) = 1-deoxy-D-xylulose 5-phosphate + CO2 [RHEA:12605]

Pathway: 1-deoxy-D-xylulose 5-phosphate biosynthesis (metabolic intermediate biosynthesis) in Pseudescherichia vulneris NBRC 102420.
